L-valine degradation in Sphingomonas sanxanigenens DSM 19645 = NX02

Class: Amino-acid degradation. Proteins placed by automatic annotation (unreviewed entries).

Member: 3-hydroxyisobutyrate dehydrogenase (EC 1.1.1.31). Genes: NX02_06415 (W0A9N1), NX02_08165 (W0AA45)
  3-hydroxy-2-methylpropanoate + NAD(+) = 2-methyl-3-oxopropanoate + NADH + H(+) [RHEA:17681]
